25 > 4 > 4 > 12 > 4
Solanum tuberosum, MapMan bin assignment (Mercator4 v7, UniTato)

Identifier: 25.4.4.12.4
Parent bin: Nutrient uptake > iron uptake > iron homeostasis > chloroplast iron homeostasis

Genes assigned to this bin (1):
- Soltu.DM.01G040360
